A KEGG organism pathway
Organism: Metapseudomonas otitidis (Prokaryotes > Bacteria > other Gammaproteobacteria > Metapseudomonas)
Derived from the reference map by orthology, which does not show that the pathway is active here.

Reaction sequence 1:
Step 1: Chorismate <=> 4-Hydroxybenzoate. 4-Hydroxybenzoate + Pyruvate <=> Chorismate (R01302, EC 4.1.3.40). Catalysed by chorismate lyase: ubiC (PtoMrB4_01330).
Step 2: 4-Hydroxybenzoate + all-trans-Polyprenyl diphosphate => 4-Hydroxy-3-polyprenylbenzoate. all-trans-Polyprenyl diphosphate + 4-Hydroxybenzoate <=> 4-Hydroxy-3-polyprenylbenzoate + Diphosphate (R05000, EC 2.5.1.39). Catalysed by 4-hydroxybenzoate polyprenyltransferase: ubiA (PtoMrB4_01320).
Step 3: 4-Hydroxy-3-polyprenylbenzoate => 2-Polyprenylphenol. 2-Polyprenylphenol + CO2 <=> 4-Hydroxy-3-polyprenylbenzoate (R04985, EC 4.1.1.98). Catalysed by 4-hydroxy-3-polyprenylbenzoate decarboxylase: ubiD (PtoMrB4_02390); flavin prenyltransferase: ubiX (PtoMrB4_09110).
Step 4: 2-Polyprenylphenol => 2-Polyprenyl-6-hydroxyphenol. 2-Polyprenylphenol + NADPH + H+ + Oxygen <=> 2-Polyprenyl-6-hydroxyphenol + NADP+ + H2O (R08768, EC 1.14.13.240). Catalysed by 2-polyprenylphenol 6-hydroxylase: PtoMrB4_02580.
Step 5: 2-Polyprenyl-6-hydroxyphenol => 2-Polyprenyl-6-methoxyphenol. 2-Polyprenyl-6-hydroxyphenol + S-Adenosyl-L-methionine <=> 2-Polyprenyl-6-methoxyphenol + S-Adenosyl-L-homocysteine (R08769, EC 2.1.1.222). Catalysed by 2-polyprenyl-6-hydroxyphenyl methylase / 3-demethylubiquinone-9 3-methyltransferase: ubiG (PtoMrB4_38720).
Step 6: 2-Polyprenyl-6-methoxyphenol => 2-Methoxy-6-all-trans-polyprenyl-1,4-benzoquinol. 2-Polyprenyl-6-methoxyphenol + Oxygen <=> 2-Methoxy-6-all-trans-polyprenyl-1,4-benzoquinol + H2O (R12658, EC 1.14.13.-). Catalysed by 2-octaprenyl-6-methoxyphenol hydroxylase: ubiH (PtoMrB4_02560).
Step 7: 2-Methoxy-6-all-trans-polyprenyl-1,4-benzoquinol => 5-Methoxy-2-methyl-3-(all-trans-polyprenyl)benzene-1,4-diol. S-Adenosyl-L-methionine + 2-Methoxy-6-all-trans-polyprenyl-1,4-benzoquinol <=> S-Adenosyl-L-homocysteine + 5-Methoxy-2-methyl-3-(all-trans-polyprenyl)benzene-1,4-diol (R09737, EC 2.1.1.201). Catalysed by demethylmenaquinone methyltransferase / 2-methoxy-6-polyprenyl-1,4-benzoquinol methylase: ubiE (PtoMrB4_52260).
Step 8: 5-Methoxy-2-methyl-3-(all-trans-polyprenyl)benzene-1,4-diol => 3-Demethylubiquinol. 5-Methoxy-2-methyl-3-(all-trans-polyprenyl)benzene-1,4-diol + Reduced acceptor + Oxygen <=> 3-Demethylubiquinol + Acceptor + H2O (R12067, EC 1.14.99.60). Catalysed by 3-demethoxyubiquinol 3-hydroxylase: coq7 (PtoMrB4_06300).
Step 9: 3-Demethylubiquinol => Ubiquinol. S-Adenosyl-L-methionine + 3-Demethylubiquinol <=> S-Adenosyl-L-homocysteine + Ubiquinol (R12657, EC 2.1.1.64). Catalysed by 2-polyprenyl-6-hydroxyphenyl methylase / 3-demethylubiquinone-9 3-methyltransferase: ubiG.

Reaction sequence 2:
Step 1: Chorismate <=> 4-Hydroxybenzoate. Reaction R01302 (ubiC), as in step 1 of reaction sequence 1.
Step 2: 4-Hydroxybenzoate + all-trans-Polyprenyl diphosphate => 4-Hydroxy-3-polyprenylbenzoate. Reaction R05000 (ubiA), as in step 2 of reaction sequence 1.
Step 3: 4-Hydroxy-3-polyprenylbenzoate => 2-Polyprenylphenol. Reaction R04985 (ubiD, ubiX), as in step 3 of reaction sequence 1.
Step 4: 2-Polyprenylphenol => 2-Polyprenyl-6-hydroxyphenol. 2-Polyprenylphenol + Prephenate + Acceptor <=> 2-Polyprenyl-6-hydroxyphenol + Phenylpyruvate + CO2 + Reduced acceptor (R13439, EC 1.97.1.15). Catalysed by 2-(all-trans-polyprenyl)phenol 6-hydroxylase (prephenate) UbiU: PtoMrB4_28550; 2-(all-trans-polyprenyl)phenol 6-hydroxylase (prephenate) UbiV: PtoMrB4_28540.
Step 5: 2-Polyprenyl-6-hydroxyphenol => 2-Polyprenyl-6-methoxyphenol. Reaction R08769 (ubiG), as in step 5 of reaction sequence 1.
Step 6: 2-Polyprenyl-6-methoxyphenol => 2-Methoxy-6-all-trans-polyprenyl-1,4-benzoquinol. 2-Polyprenyl-6-methoxyphenol + Prephenate + Acceptor <=> 2-Methoxy-6-all-trans-polyprenyl-1,4-benzoquinol + Phenylpyruvate + CO2 + Reduced acceptor (R13440, EC 1.97.1.15). Catalysed by 2-(all-trans-polyprenyl)phenol 6-hydroxylase (prephenate) UbiU: PtoMrB4_28550; 2-(all-trans-polyprenyl)phenol 6-hydroxylase (prephenate) UbiV: PtoMrB4_28540.
Step 7: 2-Methoxy-6-all-trans-polyprenyl-1,4-benzoquinol => 5-Methoxy-2-methyl-3-(all-trans-polyprenyl)benzene-1,4-diol. Reaction R09737 (ubiE), as in step 7 of reaction sequence 1.
Step 8: 5-Methoxy-2-methyl-3-(all-trans-polyprenyl)benzene-1,4-diol => 3-Demethylubiquinol. 5-Methoxy-2-methyl-3-(all-trans-polyprenyl)benzene-1,4-diol + Prephenate + Acceptor <=> 3-Demethylubiquinol + Phenylpyruvate + CO2 + Reduced acceptor (R13441, EC 1.97.1.15). Catalysed by 2-(all-trans-polyprenyl)phenol 6-hydroxylase (prephenate) UbiU: PtoMrB4_28550; 2-(all-trans-polyprenyl)phenol 6-hydroxylase (prephenate) UbiV: PtoMrB4_28540.
Step 9: 3-Demethylubiquinol => Ubiquinol. Reaction R12657 (ubiG), as in step 9 of reaction sequence 1.

Further reactions:
  1,4-Dihydroxy-2-naphthoyl-CoA => 1,4-Dihydroxy-2-naphthoate. 1,4-Dihydroxy-2-naphthoyl-CoA + H2O <=> 1,4-Dihydroxy-2-naphthoate + CoA (R07262, EC 3.1.2.28). Catalysed by 1,4-dihydroxy-2-naphthoyl-CoA hydrolase: PtoMrB4_22040.
  Demethylmenaquinol => Menaquinol. Demethylmenaquinol + S-Adenosyl-L-methionine <=> Menaquinol + S-Adenosyl-L-homocysteine (R09736, EC 2.1.1.163). Catalysed by demethylmenaquinone methyltransferase / 2-methoxy-6-polyprenyl-1,4-benzoquinol methylase: ubiE.
  Phylloquinone => Phylloquinol. Phylloquinone + NADH + H+ <=> Phylloquinol + NAD+ (R03816, EC 1.6.5.2). Catalysed by NAD(P)H dehydrogenase (quinone): PtoMrB4_15570, PtoMrB4_15670, PtoMrB4_24520, PtoMrB4_50990; NAD(P)H dehydrogenase (quinone): PtoMrB4_42770.
  Links 2-Polyprenyl-3-methyl-6-methoxy-1,4-benzoquinone and 2-Polyprenyl-3-methyl-5-hydroxy-6-methoxy-1,4-benzoquinone. 2-Polyprenyl-3-methyl-6-methoxy-1,4-benzoquinone + Reduced acceptor + Oxygen <=> 2-Polyprenyl-3-methyl-5-hydroxy-6-methoxy-1,4-benzoquinone + Acceptor + H2O (R08775, EC 1.14.13.-). Catalysed by 3-demethoxyubiquinol 3-hydroxylase: coq7.
  Menaquinone => Menaquinol. Menaquinone + H+ + NADH <=> Menaquinol + NAD+ (R02964, EC 1.6.5.2). Catalysed by NAD(P)H dehydrogenase (quinone): PtoMrB4_15570, PtoMrB4_15670, PtoMrB4_24520, PtoMrB4_50990; NAD(P)H dehydrogenase (quinone): PtoMrB4_42770.
  3-(4-Hydroxyphenyl)pyruvate => Homogentisate. 3-(4-Hydroxyphenyl)pyruvate + Oxygen <=> Homogentisate + CO2 (R02521, EC 1.13.11.27). Catalysed by 4-hydroxyphenylpyruvate dioxygenase: PtoMrB4_33480.
  4-Hydroxybenzoyl-CoA => 4-Hydroxybenzoate. 4-Hydroxybenzoyl-CoA + H2O <=> 4-Hydroxybenzoate + CoA (R01301, EC 3.1.2.23). Catalysed by 4-hydroxybenzoyl-CoA thioesterase: PtoMrB4_42540.
  2-Polyprenyl-6-methoxyphenol + Oxygen <=> 2-Polyprenyl-6-methoxy-1,4-benzoquinone + H2O (R08773, EC 1.14.13.-). Catalysed by 2-octaprenyl-6-methoxyphenol hydroxylase: ubiH.
  2-Polyprenyl-6-methoxy-1,4-benzoquinone + S-Adenosyl-L-methionine <=> 2-Polyprenyl-3-methyl-6-methoxy-1,4-benzoquinone + S-Adenosyl-L-homocysteine (R08774). Catalysed by demethylmenaquinone methyltransferase / 2-methoxy-6-polyprenyl-1,4-benzoquinol methylase: ubiE.

Name of this pathway: Ubiquinone and other terpenoid-quinone biosynthesis - Metapseudomonas otitidis
KEGG pathway poj00130
Class: Metabolism > Metabolism of cofactors and vitamins

Modules complete in this genome:
  Ubiquinone biosynthesis, prokaryotes, chorismate (+ polyprenyl-PP) => ubiquinol (M00117)
